7,8-dihydroneopterin triphosphate biosynthesis in Thermovibrio ammonificans HB-1

Class: Cofactor biosynthesis. Proteins placed by automatic annotation (unreviewed entries).

Sub-pathway: 7,8-dihydroneopterin triphosphate from GTP
Step 1 of 1: GTP cyclohydrolase I (EC 3.5.4.16). Genes: folE (Theam_1364, E8T3S0)
  GTP + H2O = 7,8-dihydroneopterin 3'-triphosphate + formate + H(+) [RHEA:17473]
